Lipopolysaccharide biosynthesis in Halomonas caseinilytica

Class: Bacterial outer membrane biogenesis. Proteins placed by automatic annotation (unreviewed entries).

Member: 3-deoxy-8-phosphooctulonate synthase (EC 2.5.1.55). Genes: kdsA (SAMN05192556_102184, A0A1M6R084)
  D-arabinose 5-phosphate + phosphoenolpyruvate + H2O = 3-deoxy-alpha-D-manno-2-octulosonate-8-phosphate + phosphate [RHEA:14053]
Member: Kdo2-lipid IVA acyltransferase (EC 2.3.1.241). Genes: lpxL (SAMN05192556_102311, A0A1M6RG28)
  an alpha-Kdo-(2->4)-alpha-Kdo-(2->6)-lipid IVA + a fatty acyl-[ACP] = an alpha-Kdo-(2->4)-alpha-Kdo-(2->6)-(acyl)-lipid IVA + holo-[ACP] [RHEA:69396]
